# Caffeine metabolism - Vitis vinifera (wine grape)
KEGG pathway vvi00232
Organism: Vitis vinifera (wine grape) (Eukaryotes > Plants > Eudicots > Grape family)
The steps and any description are KEGG's general ones. This genome's genes are matched to them by orthology.
Class: Metabolism > Biosynthesis of other secondary metabolites

Reactions:
* 1-Methylxanthine => 1-Methyluric acid. 1-Methylxanthine + H2O + Oxygen <=> 1-Methyluric acid + Hydrogen peroxide (R07942, EC 1.17.3.2). Catalysed by xanthine dehydrogenase/oxidase: 100248547.
* 1,3,7-Trimethyluric acid => 3,6,8-Trimethylallantoin. 1,3,7-Trimethyluric acid + Oxygen + 2 H2O <=> 3,6,8-Trimethylallantoin + CO2 + Hydrogen peroxide (R07981, EC 1.7.3.3). Catalysed by urate oxidase: 100232988.
* 1,7-Dimethylxanthine => 1,7-Dimethyluric acid. 1,7-Dimethylxanthine + Oxygen + H2O <=> 1,7-Dimethyluric acid + Hydrogen peroxide (R07977, EC 1.17.3.2). Catalysed by xanthine dehydrogenase/oxidase: 100248547.
* Theobromine => 3,7-Dimethyluric acid. Theobromine + H2O + Oxygen <=> 3,7-Dimethyluric acid + Hydrogen peroxide (R07978, EC 1.17.3.2). Catalysed by xanthine dehydrogenase/oxidase: 100248547.
* 7-Methylxanthine => 7-Methyluric acid. 7-Methylxanthine + Oxygen + H2O <=> 7-Methyluric acid + Hydrogen peroxide (R07979, EC 1.17.3.2). Catalysed by xanthine dehydrogenase/oxidase: 100248547.
